Aminoacyl-tRNA synthetases in Keratinibaculum paraultunense KD-1

Genome GCF_016767175.1 (Tissierellia); 23 of 26 orthologous groups present.

- AlaS, Alanyl-tRNA synthetase (COG0013; EC 6.1.1.7): JL105_RS03865 (WP_132025804.1, 398 aa), JL105_RS04475 (WP_132026019.1, 878 aa)
  tRNA(Ala) + L-alanine + ATP = L-alanyl-tRNA(Ala) + AMP + diphosphate
- AsnS, Aspartyl/asparaginyl-tRNA synthetase (COG0017; EC 6.1.1.22): JL105_RS04415 (WP_132025996.1, 462 aa)
  tRNA(Asn) + L-asparagine + ATP = L-asparaginyl-tRNA(Asn) + AMP + diphosphate + H(+)
- ArgS, Arginyl-tRNA synthetase (COG0018; EC 6.1.1.19): JL105_RS03350 (WP_132026661.1, 566 aa)
  tRNA(Arg) + L-arginine + ATP = L-arginyl-tRNA(Arg) + AMP + diphosphate
- AspS, Aspartyl-tRNA synthetase (COG0173; EC 6.1.1.12): JL105_RS05865 (WP_132027070.1, 591 aa)
  tRNA(Asp) + L-aspartate + ATP = L-aspartyl-tRNA(Asp) + AMP + diphosphate
- CysS, Cysteinyl-tRNA synthetase (COG0215; EC 6.1.1.16): JL105_RS09620 (WP_132028466.1, 465 aa)
  tRNA(Cys) + L-cysteine + ATP = L-cysteinyl-tRNA(Cys) + AMP + diphosphate
- GatA, Asp-tRNAAsn/Glu-tRNAGln amidotransferase A subunit or related amidase (COG0154; EC 6.3.5.7): JL105_RS02325 (WP_132026304.1, 485 aa)
  L-glutamyl-tRNA(Gln) + L-glutamine + ATP + H2O = L-glutaminyl-tRNA(Gln) + L-glutamate + ADP + phosphate + H(+)
- GatB, Asp-tRNAAsn/Glu-tRNAGln amidotransferase B subunit (COG0064): JL105_RS02330 (WP_132026306.1, 476 aa)
- GatC, Asp-tRNAAsn/Glu-tRNAGln amidotransferase C subunit (COG0721): JL105_RS02320 (WP_158279979.1, 94 aa)
- GlyS, Glycyl-tRNA synthetase beta subunit (COG0751; EC 6.1.1.14): JL105_RS04040 (WP_132025873.1, 693 aa)
  tRNA(Gly) + glycine + ATP = glycyl-tRNA(Gly) + AMP + diphosphate
- GlyQ, Glycyl-tRNA synthetase alpha subunit (COG0752; EC 6.1.1.14): JL105_RS04035 (WP_132025871.1, 295 aa)
  tRNA(Gly) + glycine + ATP = glycyl-tRNA(Gly) + AMP + diphosphate
- HisS, Histidyl-tRNA synthetase (COG0124; EC 6.1.1.21): JL105_RS03275 (WP_132026635.1, 439 aa)
  tRNA(His) + L-histidine + ATP = L-histidyl-tRNA(His) + AMP + diphosphate + H(+)
- IleS, Isoleucyl-tRNA synthetase (COG0060; EC 6.1.1.5): JL105_RS09735 (WP_132028398.1, 1035 aa)
  tRNA(Ile) + L-isoleucine + ATP = L-isoleucyl-tRNA(Ile) + AMP + diphosphate
- LeuS, Leucyl-tRNA synthetase (COG0495; EC 6.1.1.4): JL105_RS04420 (WP_132025998.1, 803 aa)
  tRNA(Leu) + L-leucine + ATP = L-leucyl-tRNA(Leu) + AMP + diphosphate
- LysU, Lysyl-tRNA synthetase (class II) (COG1190; EC 6.1.1.6): JL105_RS09780 (WP_132028371.1, 494 aa)
  tRNA(Lys) + L-lysine + ATP = L-lysyl-tRNA(Lys) + AMP + diphosphate
- MetG, Methionyl-tRNA synthetase (COG0143; EC 6.1.1.10): JL105_RS00685 (WP_132027857.1, 639 aa)
  tRNA(Met) + L-methionine + ATP = L-methionyl-tRNA(Met) + AMP + diphosphate
- PheS, Phenylalanyl-tRNA synthetase alpha subunit (COG0016; EC 6.1.1.20): JL105_RS03325 (WP_132026655.1, 340 aa)
  tRNA(Phe) + L-phenylalanine + ATP = L-phenylalanyl-tRNA(Phe) + AMP + diphosphate + H(+)
- PheT, Phenylalanyl-tRNA synthetase beta subunit (COG0072; EC 6.1.1.20): JL105_RS03330 (WP_132026657.1, 797 aa)
  tRNA(Phe) + L-phenylalanine + ATP = L-phenylalanyl-tRNA(Phe) + AMP + diphosphate + H(+)
- ProS, Prolyl-tRNA synthetase (COG0442; EC 6.1.1.15): JL105_RS09635 (WP_132028457.1, 574 aa)
  tRNA(Pro) + L-proline + ATP = L-prolyl-tRNA(Pro) + AMP + diphosphate
- SerS, Seryl-tRNA synthetase (COG0172; EC 6.1.1.11): JL105_RS00285 (WP_132027711.1, 424 aa)
  (1) tRNA(Ser) + L-serine + ATP = L-seryl-tRNA(Ser) + AMP + diphosphate + H(+). (2) tRNA(Sec) + L-serine + ATP = L-seryl-tRNA(Sec) + AMP + diphosphate + H(+)
- TrpS, Tryptophanyl-tRNA synthetase (COG0180; EC 6.1.1.2): JL105_RS03155 (WP_132026593.1, 330 aa)
  tRNA(Trp) + L-tryptophan + ATP = L-tryptophyl-tRNA(Trp) + AMP + diphosphate + H(+)
- TyrS, Tyrosyl-tRNA synthetase (COG0162; EC 6.1.1.1): JL105_RS10005 (WP_132028243.1, 409 aa)
  tRNA(Tyr) + L-tyrosine + ATP = L-tyrosyl-tRNA(Tyr) + AMP + diphosphate + H(+)
- ThrS, Threonyl-tRNA synthetase (COG0441; EC 6.1.1.3): JL105_RS03285 (WP_132026639.1, 636 aa), JL105_RS07270 (WP_132026957.1, 554 aa)
  tRNA(Thr) + L-threonine + ATP = L-threonyl-tRNA(Thr) + AMP + diphosphate + H(+)
- ValS, Valyl-tRNA synthetase (COG0525; EC 6.1.1.9): JL105_RS03170 (WP_132026680.1, 882 aa)
  tRNA(Val) + L-valine + ATP = L-valyl-tRNA(Val) + AMP + diphosphate
Not found in this genome: GRS1 (COG0423), LysS (COG1384), SepRS (COG2024)
